A KEGG organism pathway
Organism: Shewanella oneidensis (Prokaryotes > Bacteria > other Gammaproteobacteria > Shewanella)
Projected from a reference pathway through KEGG orthologs, so not all of it need apply to this organism.

Reaction sequence 1
1. D-Glucose 1-phosphate => dTDP-glucose. dTTP + D-Glucose 1-phosphate <=> Diphosphate + dTDP-glucose (R02328, EC 2.7.7.24). Catalysed by glucose-1-phosphate thymidylyltransferase: rmlA (SO_3186).
2. dTDP-glucose => dTDP-4-oxo-6-deoxy-D-glucose. dTDP-glucose <=> dTDP-4-oxo-6-deoxy-D-glucose + H2O (R06513, EC 4.2.1.46). Catalysed by dTDP-glucose 4,6-dehydratase: rffG (SO_3167), rfbB (SO_3188).
3. dTDP-4-oxo-6-deoxy-D-glucose <=> dTDP-4-dehydro-beta-L-rhamnose (R06514, EC 5.1.3.13). Catalysed by dTDP-4-dehydrorhamnose 3,5-epimerase: rfbc (SO_3160).
4. dTDP-4-dehydro-beta-L-rhamnose => dTDP-L-rhamnose. dTDP-L-rhamnose + NADP+ <=> dTDP-4-dehydro-beta-L-rhamnose + NADPH + H+ (R02777, EC 1.1.1.133). Catalysed by dTDP-4-dehydrorhamnose reductase: SO_1653.

Further reactions
  D-Glucose 1-phosphate <=> D-Glucose 6-phosphate (R08639, EC 5.4.2.2). Catalysed by phosphoglucomutase: pgm (SO_2336).
  1D-myo-Inositol 3-phosphate => myo-Inositol. 1D-myo-Inositol 3-phosphate + H2O <=> myo-Inositol + Orthophosphate (R01187, EC 3.1.3.25). Catalysed by myo-inositol-1(or 4)-monophosphatase: suhB (SO_2260).

Other genes on the map
  SO_4174: dTDP-4-dehydrorhamnose reductase family [K00789; EC 2.5.1.6]

The pathway described above: Streptomycin biosynthesis - Shewanella oneidensis
KEGG pathway son00521
Class: Metabolism > Biosynthesis of other secondary metabolites

Modules complete in this genome
  dTDP-L-Rha biosynthesis, Glc-1P => dTDP-L-Rha (M00793)
